MapMan bin: External stimuli response > toxic compounds > arsenic > glutathione-mediated detoxification
Species: Zoysia japonica ssp. nagirizaki
Database: MapMan bin assignment (PLAZA 5.0)
Identifier: 26.7.2.3
Parent bin: External stimuli response > toxic compounds > arsenic
Child terms with annotated genes: External stimuli response > toxic compounds > arsenic > glutathione-mediated detoxification > phytochelatin synthase (PCS) (1); External stimuli response > toxic compounds > arsenic > glutathione-mediated detoxification > class lambda glutathione S-transferase (3)

External stimuli response > toxic compounds > arsenic > glutathione-mediated detoxification > phytochelatin synthase (PCS) (1):
- Zjn_sc00043.1.g03700.1.sm.mkhc

External stimuli response > toxic compounds > arsenic > glutathione-mediated detoxification > class lambda glutathione S-transferase (3):
- Zjn_sc00002.1.g05760.1.sm.mkhc
- Zjn_sc00003.1.g04280.1.sm.mkhc
- Zjn_sc00003.1.g04300.1.am.mk
